Lipoic acid metabolism - Pseudorhodobacter turbinis
KEGG pathway pseb00785
Organism: Pseudorhodobacter turbinis (Prokaryotes > Bacteria > Alphaproteobacteria > Pseudorhodobacter)
Genes are placed on KEGG's reference pathway by orthology. The organism may not use every step.
Class: Metabolism > Metabolism of cofactors and vitamins

Pyruvate oxidation, pyruvate => acetyl-CoA (module M00307, complete in this genome)
1) Pyruvate + Thiamin diphosphate => 2-(alpha-Hydroxyethyl)thiamine diphosphate. Pyruvate + Thiamin diphosphate <=> 2-(alpha-Hydroxyethyl)thiamine diphosphate + CO2 (R00014, EC 1.2.4.1). Catalysed by pyruvate dehydrogenase E1 component subunit alpha: pdhA (EOK75_01625); pyruvate dehydrogenase E1 component subunit beta: EOK75_01620; pyruvate dehydrogenase E1 component: EOK75_19165, EOK75_06775.
2) 2-(alpha-Hydroxyethyl)thiamine diphosphate + Enzyme N6-(lipoyl)lysine <=> [Dihydrolipoyllysine-residue acetyltransferase] S-acetyldihydrolipoyllysine + Thiamin diphosphate (R03270, EC 1.2.4.1). Catalysed by pyruvate dehydrogenase E1 component subunit alpha: pdhA; pyruvate dehydrogenase E1 component subunit beta: EOK75_01620; pyruvate dehydrogenase E1 component: EOK75_19165, EOK75_06775.
3) [Dihydrolipoyllysine-residue acetyltransferase] S-acetyldihydrolipoyllysine => Acetyl-CoA + Enzyme N6-(dihydrolipoyl)lysine. Acetyl-CoA + Enzyme N6-(dihydrolipoyl)lysine <=> CoA + [Dihydrolipoyllysine-residue acetyltransferase] S-acetyldihydrolipoyllysine (R02569, EC 2.3.1.12). Catalysed by pyruvate dehydrogenase E2 component (dihydrolipoyllysine-residue acetyltransferase): EOK75_01615.
- Alternative to steps 1-3: Pyruvate => Acetyl-CoA. Pyruvate + CoA + NAD+ <=> Acetyl-CoA + CO2 + NADH + H+ (R00209, EC 1.2.1.104). Catalysed by pyruvate dehydrogenase E1 component subunit alpha: pdhA; pyruvate dehydrogenase E1 component subunit beta: EOK75_01620; pyruvate dehydrogenase E1 component: EOK75_19165, EOK75_06775; dihydrolipoyl dehydrogenase: lpdA (EOK75_13280), lpdA (EOK75_19545), lpdA (EOK75_09450), EOK75_18925; pyruvate dehydrogenase E2 component (dihydrolipoyllysine-residue acetyltransferase): EOK75_01615.
4) Enzyme N6-(dihydrolipoyl)lysine <=> Enzyme N6-(lipoyl)lysine. Enzyme N6-(dihydrolipoyl)lysine + NAD+ <=> Enzyme N6-(lipoyl)lysine + NADH + H+ (R07618, EC 1.8.1.4). Catalysed by dihydrolipoyl dehydrogenase: lpdA, EOK75_18925.

Lipoic acid biosynthesis, plants and bacteria, octanoyl-ACP => dihydrolipoyl-E2/H (module M00881, complete in this genome)
1) Octanoyl-[acp] => [Lipoyl-carrier protein E2]-N6-octanoyl-L-lysine. Octanoyl-[acp] + Lipoyl-carrier protein E2 <=> [Lipoyl-carrier protein E2]-N6-octanoyl-L-lysine + Acyl-carrier protein (R12427, EC 2.3.1.181). Catalysed by lipoyl(octanoyl) transferase: lipB (EOK75_14365).
2) [Lipoyl-carrier protein E2]-N6-octanoyl-L-lysine => Enzyme N6-(dihydrolipoyl)lysine. [Lipoyl-carrier protein E2]-N6-octanoyl-L-lysine + [Fe-S] cluster scaffold protein carrying a [4Fe-4S]2+ cluster + 2 S-Adenosyl-L-methionine + 2 Reduced [2Fe-2S] ferredoxin + 8 H+ <=> Enzyme N6-(dihydrolipoyl)lysine + [Fe-S] cluster scaffold protein + 2 Hydrogen sulfide + 4 Fe2+ + 2 L-Methionine + 2 5'-Deoxyadenosine + 2 Oxidized [2Fe-2S] ferredoxin (R12423, EC 2.8.1.8). Catalysed by lipoyl synthase: lipA (EOK75_02765).
3) From the substrate of step 1: Octanoyl-[acp] => [Glycine cleavage system H]-N6-octanoyl-L-lysine. Octanoyl-[acp] + Glycine cleavage system H <=> [Glycine cleavage system H]-N6-octanoyl-L-lysine + Acyl-carrier protein (R12428, EC 2.3.1.181). Catalysed by lipoyl(octanoyl) transferase: lipB.
4) [Glycine cleavage system H]-N6-octanoyl-L-lysine => Dihydrolipoylprotein. [Glycine cleavage system H]-N6-octanoyl-L-lysine + [Fe-S] cluster scaffold protein carrying a [4Fe-4S]2+ cluster + 2 S-Adenosyl-L-methionine + 2 Reduced [2Fe-2S] ferredoxin + 8 H+ <=> Dihydrolipoylprotein + [Fe-S] cluster scaffold protein + 2 Hydrogen sulfide + 4 Fe2+ + 2 L-Methionine + 2 5'-Deoxyadenosine + 2 Oxidized [2Fe-2S] ferredoxin (R12424, EC 2.8.1.8). Catalysed by lipoyl synthase: lipA.

Glycine cleavage system (module M00621, complete in this genome)
1) Glycine + Lipoylprotein <=> [Protein]-S8-aminomethyldihydrolipoyllysine + CO2 (R03425, EC 1.4.4.2). Catalysed by glycine cleavage system P protein (glycine dehydrogenase): gcvP (EOK75_12650).
2) [Protein]-S8-aminomethyldihydrolipoyllysine + Tetrahydrofolate <=> Dihydrolipoylprotein + 5,10-Methylenetetrahydrofolate + Ammonia (R04125, EC 2.1.2.10). Catalysed by glycine cleavage system T protein (aminomethyltransferase): gcvT (EOK75_12640).
3) Dihydrolipoylprotein <=> Lipoylprotein. Dihydrolipoylprotein + NAD+ <=> Lipoylprotein + NADH + H+ (R03815, EC 1.8.1.4). Catalysed by dihydrolipoyl dehydrogenase: lpdA, EOK75_18925.
4) From the substrate of step 2: Glycine + Tetrahydrofolate => Ammonia + 5,10-Methylenetetrahydrofolate. Glycine + Tetrahydrofolate + NAD+ <=> 5,10-Methylenetetrahydrofolate + Ammonia + CO2 + NADH + H+ (R01221, EC 1.4.1.27). Catalysed by glycine cleavage system P protein (glycine dehydrogenase): gcvP; dihydrolipoyl dehydrogenase: lpdA, EOK75_18925; glycine cleavage system T protein (aminomethyltransferase): gcvT; glycine cleavage system H protein: gcvH (EOK75_12645).

Further reactions
- Links Enzyme N6-(dihydrolipoyl)lysine + 2-Methylpropanoyl-CoA and [Dihydrolipoyllysine-residue (2-methylpropanoyl)transferase] S-(2-methylpropanoyl)dihydrolipoyllysine. 2-Methylpropanoyl-CoA + Enzyme N6-(dihydrolipoyl)lysine <=> CoA + [Dihydrolipoyllysine-residue (2-methylpropanoyl)transferase] S-(2-methylpropanoyl)dihydrolipoyllysine (R02662, EC 2.3.1.168). Catalysed by 2-oxoisovalerate dehydrogenase E2 component (dihydrolipoyl transacylase): EOK75_19550.
- Links Enzyme N6-(dihydrolipoyl)lysine + (S)-2-Methylbutanoyl-CoA and [Dihydrolipoyllysine-residue (2-methylpropanoyl)transferase] S-(2-methylbutanoyl)dihydrolipoyllysine. (S)-2-Methylbutanoyl-CoA + Enzyme N6-(dihydrolipoyl)lysine <=> CoA + [Dihydrolipoyllysine-residue (2-methylpropanoyl)transferase] S-(2-methylbutanoyl)dihydrolipoyllysine (R03174, EC 2.3.1.168). Catalysed by 2-oxoisovalerate dehydrogenase E2 component (dihydrolipoyl transacylase): EOK75_19550.
- Links Enzyme N6-(dihydrolipoyl)lysine + 3-Methylbutanoyl-CoA and [Dihydrolipoyllysine-residue (2-methylpropanoyl)transferase] S-(3-methylbutanoyl)dihydrolipoyllysine. 3-Methylbutanoyl-CoA + Enzyme N6-(dihydrolipoyl)lysine <=> CoA + [Dihydrolipoyllysine-residue (2-methylpropanoyl)transferase] S-(3-methylbutanoyl)dihydrolipoyllysine (R04097, EC 2.3.1.168). Catalysed by 2-oxoisovalerate dehydrogenase E2 component (dihydrolipoyl transacylase): EOK75_19550.
- 2-Oxoglutarate + Thiamin diphosphate => 3-Carboxy-1-hydroxypropyl-ThPP. 2-Oxoglutarate + Thiamin diphosphate <=> 3-Carboxy-1-hydroxypropyl-ThPP + CO2 (R00621, EC 1.2.4.2). Catalysed by 2-oxoglutarate dehydrogenase E1 component: EOK75_09430.
- 3-Carboxy-1-hydroxypropyl-ThPP + Enzyme N6-(lipoyl)lysine <=> [Dihydrolipoyllysine-residue succinyltransferase] S-succinyldihydrolipoyllysine + Thiamin diphosphate (R03316, EC 1.2.4.2). Catalysed by 2-oxoglutarate dehydrogenase E1 component: EOK75_09430.
- Links Thiamin diphosphate + 3-Methyl-2-oxobutanoic acid and 2-Methyl-1-hydroxypropyl-ThPP. 3-Methyl-2-oxobutanoic acid + Thiamin diphosphate <=> 2-Methyl-1-hydroxypropyl-ThPP + CO2 (R07599, EC 1.2.4.4). Catalysed by 2-oxoisovalerate dehydrogenase E1 component subunit alpha: EOK75_19560; 2-oxoisovalerate dehydrogenase E1 component subunit beta: EOK75_19555; 2-oxoisovalerate dehydrogenase E1 component: EOK75_06120.
- Links 2-Methyl-1-hydroxypropyl-ThPP + Enzyme N6-(lipoyl)lysine and Thiamin diphosphate + [Dihydrolipoyllysine-residue (2-methylpropanoyl)transferase] S-(2-methylpropanoyl)dihydrolipoyllysine. 2-Methyl-1-hydroxypropyl-ThPP + Enzyme N6-(lipoyl)lysine <=> [Dihydrolipoyllysine-residue (2-methylpropanoyl)transferase] S-(2-methylpropanoyl)dihydrolipoyllysine + Thiamin diphosphate (R07600, EC 1.2.4.4). Catalysed by 2-oxoisovalerate dehydrogenase E1 component subunit alpha: EOK75_19560; 2-oxoisovalerate dehydrogenase E1 component subunit beta: EOK75_19555; 2-oxoisovalerate dehydrogenase E1 component: EOK75_06120.
- Links Thiamin diphosphate + 4-Methyl-2-oxopentanoate and 3-Methyl-1-hydroxybutyl-ThPP. 4-Methyl-2-oxopentanoate + Thiamin diphosphate <=> 3-Methyl-1-hydroxybutyl-ThPP + CO2 (R07601, EC 1.2.4.4). Catalysed by 2-oxoisovalerate dehydrogenase E1 component subunit alpha: EOK75_19560; 2-oxoisovalerate dehydrogenase E1 component subunit beta: EOK75_19555; 2-oxoisovalerate dehydrogenase E1 component: EOK75_06120.
- Links 3-Methyl-1-hydroxybutyl-ThPP + Enzyme N6-(lipoyl)lysine and Thiamin diphosphate + [Dihydrolipoyllysine-residue (2-methylpropanoyl)transferase] S-(3-methylbutanoyl)dihydrolipoyllysine. 3-Methyl-1-hydroxybutyl-ThPP + Enzyme N6-(lipoyl)lysine <=> [Dihydrolipoyllysine-residue (2-methylpropanoyl)transferase] S-(3-methylbutanoyl)dihydrolipoyllysine + Thiamin diphosphate (R07602, EC 1.2.4.4). Catalysed by 2-oxoisovalerate dehydrogenase E1 component subunit alpha: EOK75_19560; 2-oxoisovalerate dehydrogenase E1 component subunit beta: EOK75_19555; 2-oxoisovalerate dehydrogenase E1 component: EOK75_06120.
- Links Thiamin diphosphate + (S)-3-Methyl-2-oxopentanoic acid and 2-Methyl-1-hydroxybutyl-ThPP. (S)-3-Methyl-2-oxopentanoic acid + Thiamin diphosphate <=> 2-Methyl-1-hydroxybutyl-ThPP + CO2 (R07603, EC 1.2.4.4). Catalysed by 2-oxoisovalerate dehydrogenase E1 component subunit alpha: EOK75_19560; 2-oxoisovalerate dehydrogenase E1 component subunit beta: EOK75_19555; 2-oxoisovalerate dehydrogenase E1 component: EOK75_06120.
- Links 2-Methyl-1-hydroxybutyl-ThPP + Enzyme N6-(lipoyl)lysine and Thiamin diphosphate + [Dihydrolipoyllysine-residue (2-methylpropanoyl)transferase] S-(2-methylbutanoyl)dihydrolipoyllysine. 2-Methyl-1-hydroxybutyl-ThPP + Enzyme N6-(lipoyl)lysine <=> [Dihydrolipoyllysine-residue (2-methylpropanoyl)transferase] S-(2-methylbutanoyl)dihydrolipoyllysine + Thiamin diphosphate (R07604, EC 1.2.4.4). Catalysed by 2-oxoisovalerate dehydrogenase E1 component subunit alpha: EOK75_19560; 2-oxoisovalerate dehydrogenase E1 component subunit beta: EOK75_19555; 2-oxoisovalerate dehydrogenase E1 component: EOK75_06120.
- [Dihydrolipoyllysine-residue succinyltransferase] S-glutaryldihydrolipoyllysine => Enzyme N6-(dihydrolipoyl)lysine + Glutaryl-CoA. Glutaryl-CoA + Enzyme N6-(dihydrolipoyl)lysine <=> CoA + [Dihydrolipoyllysine-residue succinyltransferase] S-glutaryldihydrolipoyllysine (R02571, EC 2.3.1.61). Catalysed by 2-oxoglutarate dehydrogenase E2 component (dihydrolipoamide succinyltransferase): odhB (EOK75_09435).
- [Dihydrolipoyllysine-residue succinyltransferase] S-succinyldihydrolipoyllysine => Succinyl-CoA + Enzyme N6-(dihydrolipoyl)lysine. Succinyl-CoA + Enzyme N6-(dihydrolipoyl)lysine <=> CoA + [Dihydrolipoyllysine-residue succinyltransferase] S-succinyldihydrolipoyllysine (R02570, EC 2.3.1.61). Catalysed by 2-oxoglutarate dehydrogenase E2 component (dihydrolipoamide succinyltransferase): odhB.

Modules complete in this genome
- Glycine cleavage system (M00621)
- Pyruvate oxidation, pyruvate => acetyl-CoA (M00307)
- Lipoic acid biosynthesis, plants and bacteria, octanoyl-ACP => dihydrolipoyl-E2/H (M00881)
